L-homocysteine biosynthesis in Aureobasidium pullulans EXF-150

Class: Amino-acid biosynthesis. Proteins placed by automatic annotation (unreviewed entries).

Sub-pathway: L-homocysteine from S-adenosyl-L-homocysteine
Step 1 of 1: adenosylhomocysteinase (EC 3.13.2.1). Genes: M438DRAFT_398122 (A0A074XCD3)
  S-adenosyl-L-homocysteine + H2O = L-homocysteine + adenosine [RHEA:21708]
